Protein biosynthesis > ribosome biogenesis > rRNA biosynthesis
Populus trichocarpa, MapMan bin assignment (PLAZA 5.0)

Identifier: 17.1.1
Parent bin: Protein biosynthesis > ribosome biogenesis
Child terms with annotated genes: Protein biosynthesis > ribosome biogenesis > rRNA biosynthesis > rRNA transcription (5); Protein biosynthesis > ribosome biogenesis > rRNA biosynthesis > post-transcriptional rRNA modification (26); Protein biosynthesis > ribosome biogenesis > rRNA biosynthesis > rRNA processing factor (APUM23) (1); Protein biosynthesis > ribosome biogenesis > rRNA biosynthesis > rRNA processing factor (IRP1) (4); Protein biosynthesis > ribosome biogenesis > rRNA biosynthesis > rRNA processing factor (RRP1) (1); Protein biosynthesis > ribosome biogenesis > rRNA biosynthesis > RNA helicase (ROK1) (1); Protein biosynthesis > ribosome biogenesis > rRNA biosynthesis > RNA endonuclease (FCF1) (2); Protein biosynthesis > ribosome biogenesis > rRNA biosynthesis > ITS1 rRNA removal (4); Protein biosynthesis > ribosome biogenesis > rRNA biosynthesis > ITS2 rRNA removal (5)

Protein biosynthesis > ribosome biogenesis > rRNA biosynthesis > rRNA transcription (5):
- LOC18101017 (nucleolin 2)
- LOC18111188 (protein NUCLEOLAR FACTOR 1)
- LOC7464684 (uncharacterized LOC7464684)
- LOC7480693 (uncharacterized LOC7480693)
- LOC7486382 (nucleolin 1)

Protein biosynthesis > ribosome biogenesis > rRNA biosynthesis > post-transcriptional rRNA modification (26):
- LOC7474066 (rRNA 2'-O-methyltransferase fibrillarin 1)
- LOC7473260 (rRNA 2'-O-methyltransferase fibrillarin 1)
- LOC18104497 (uncharacterized LOC18104497)
- LOC7486858 (uncharacterized LOC7486858)
- LOC7484920 (rRNA 2'-O-methyltransferase fibrillarin 1)
- Potri.010G226901
- LOC7467445 (uncharacterized LOC7467445)
- LOC7479859 (putative ribosomal large subunit pseudouridine synthase SVR1, chloroplastic)
- LOC7465423 (ribosomal RNA small subunit methyltransferase, mitochondrial)
- LOC7454542 (nucleolar protein 56)
- LOC18108595 (uncharacterized LOC18108595)
- LOC7454698 (nucleolar protein 56)
- LOC7497394 (H/ACA ribonucleoprotein complex non-core subunit NAF1)
- LOC7491259 (ribosomal RNA small subunit methyltransferase)
- LOC18099671 (H/ACA ribonucleoprotein complex subunit 3-like protein)
- LOC7489670 (putative H/ACA ribonucleoprotein complex subunit 1-like protein 1)
- LOC7473584 (H/ACA ribonucleoprotein complex subunit 4)
- LOC7471960 (H/ACA ribonucleoprotein complex subunit 3-like protein)
- LOC7473909 (probable nucleolar protein 5-2)
- LOC7476668 (18S rRNA (guanine-N(7))-methyltransferase RID2)
- LOC7469503 (uncharacterized LOC7469503)
- LOC7464904 (ribosomal RNA small subunit methyltransferase, chloroplastic)
- LOC18098893 (probable nucleolar protein 5-1)
- LOC18108236 (putative H/ACA ribonucleoprotein complex subunit 1-like protein 1)
- LOC7458946 (H/ACA ribonucleoprotein complex subunit 4)
- LOC7467679 (18S rRNA (guanine-N(7))-methyltransferase RID2)

Protein biosynthesis > ribosome biogenesis > rRNA biosynthesis > rRNA processing factor (APUM23) (1):
- LOC7471608 (pumilio homolog 23)

Protein biosynthesis > ribosome biogenesis > rRNA biosynthesis > rRNA processing factor (IRP1) (4):
LOC18102367, LOC7463428, LOC7471155, LOC7473243

Protein biosynthesis > ribosome biogenesis > rRNA biosynthesis > rRNA processing factor (RRP1) (1):
LOC7485198

Protein biosynthesis > ribosome biogenesis > rRNA biosynthesis > RNA helicase (ROK1) (1):
LOC18108379

Protein biosynthesis > ribosome biogenesis > rRNA biosynthesis > RNA endonuclease (FCF1) (2):
- LOC7457372 (uncharacterized LOC7457372)
- LOC7492746 (uncharacterized LOC7492746)

Protein biosynthesis > ribosome biogenesis > rRNA biosynthesis > ITS1 rRNA removal (4):
- LOC18095612 (ribosome biogenesis protein BRX1 homolog 2)
- LOC7465848 (RNA-binding NOB1-like protein)
- LOC7490059 (uncharacterized LOC7490059)
- LOC7460836 (ribosome biogenesis protein BRX1 homolog 1)

Protein biosynthesis > ribosome biogenesis > rRNA biosynthesis > ITS2 rRNA removal (5):
- LOC18101891 (pumilio homolog 24)
- LOC7454880 (uncharacterized LOC7454880)
- LOC7463878 (protein LAS1)
- LOC7484766 (polynucleotide 5'-hydroxyl-kinase NOL9)
- LOC7496505 (pumilio homolog 24)
